Purine biosynthesis in Ignicoccus hospitalis KIN4I

Genome GCF_000017945.1 (Crenarchaeota); 14 of 20 orthologous groups present.

- PurF, Glutamine phosphoribosylpyrophosphate amidotransferase (COG0034; EC 2.4.2.14): IGNI_RS02105 (WP_011998442.1, 296 aa), IGNI_RS03120 (WP_011998634.1, 424 aa), IGNI_RS04645 (WP_052570167.1, 429 aa)
  5-phospho-beta-D-ribosylamine + L-glutamate + diphosphate = 5-phospho-alpha-D-ribose 1-diphosphate + L-glutamine + H2O
- PurD, Phosphoribosylamine-glycine ligase (COG0151; EC 6.3.4.13): IGNI_RS00860 (WP_011998201.1, 461 aa)
  5-phospho-beta-D-ribosylamine + glycine + ATP = N(1)-(5-phospho-beta-D-ribosyl)glycinamide + ADP + phosphate + H(+)
- PurT, Formate-dependent phosphoribosylglycinamide formyltransferase (COG0027; EC 2.1.2.-): IGNI_RS07350 (WP_274377269.1, 398 aa)
- PurL1, Phosphoribosylformylglycinamidine (FGAM) synthase, synthetase domain (COG0046; EC 6.3.5.3): IGNI_RS06445 (WP_012123392.1, 713 aa)
  N(2)-formyl-N(1)-(5-phospho-beta-D-ribosyl)glycinamide + L-glutamine + ATP + H2O = 2-formamido-N(1)-(5-O-phospho-beta-D-ribosyl)acetamidine + L-glutamate + ADP + phosphate + H(+)
- PurL2, Phosphoribosylformylglycinamidine (FGAM) synthase, glutamine amidotransferase domain (COG0047; EC 6.3.5.3): IGNI_RS04365 (WP_012122991.1, 219 aa)
  N(2)-formyl-N(1)-(5-phospho-beta-D-ribosyl)glycinamide + L-glutamine + ATP + H2O = 2-formamido-N(1)-(5-O-phospho-beta-D-ribosyl)acetamidine + L-glutamate + ADP + phosphate + H(+)
- PurS, Phosphoribosylformylglycinamidine (FGAM) synthase, PurS subunit (COG1828; EC 6.3.5.3): IGNI_RS04360 (WP_012122990.1, 90 aa)
  N(2)-formyl-N(1)-(5-phospho-beta-D-ribosyl)glycinamide + L-glutamine + ATP + H2O = 2-formamido-N(1)-(5-O-phospho-beta-D-ribosyl)acetamidine + L-glutamate + ADP + phosphate + H(+)
- PurM, Phosphoribosylaminoimidazole (AIR) synthetase (COG0150; EC 6.3.3.1): IGNI_RS01610 (WP_052569883.1, 323 aa)
  2-formamido-N(1)-(5-O-phospho-beta-D-ribosyl)acetamidine + ATP = 5-amino-1-(5-phospho-beta-D-ribosyl)imidazole + ADP + phosphate + H(+)
- PurE, Phosphoribosylcarboxyaminoimidazole (NCAIR) mutase (COG0041; EC 5.4.99.18): IGNI_RS01735 (WP_011998369.1, 138 aa)
  5-carboxyamino-1-(5-phospho-D-ribosyl)imidazole + H(+) = 5-amino-1-(5-phospho-D-ribosyl)imidazole-4-carboxylate
- PurC, Phosphoribosylaminoimidazole-succinocarboxamide (SAICAR) synthase (COG0152; EC 6.3.2.6): IGNI_RS04355 (WP_012122989.1, 235 aa)
  5-amino-1-(5-phospho-D-ribosyl)imidazole-4-carboxylate + L-aspartate + ATP = (2S)-2-[5-amino-1-(5-phospho-beta-D-ribosyl)imidazole-4-carboxamido]succinate + ADP + phosphate + 2 H(+)
- PurB, Adenylosuccinate lyase (COG0015; EC 4.3.2.2): IGNI_RS02070 (WP_011998435.1, 445 aa)
  (1) N(6)-(1,2-dicarboxyethyl)-AMP = fumarate + AMP. (2) (2S)-2-[5-amino-1-(5-phospho-beta-D-ribosyl)imidazole-4-carboxamido]succinate = 5-amino-1-(5-phospho-beta-D-ribosyl)imidazole-4-carboxamide + fumarate
- PurP, Phosphoribosylaminoimidazolecarboxamide-formate ligase (FAICAR synthetase) (COG1759; EC 6.3.4.23): IGNI_RS02295 (WP_011998477.1, 347 aa), IGNI_RS04850 (WP_012123087.1, 366 aa)
  5-amino-1-(5-phospho-beta-D-ribosyl)imidazole-4-carboxamide + formate + ATP = 5-formamido-1-(5-phospho-D-ribosyl)imidazole-4-carboxamide + ADP + phosphate
- PurA, Adenylosuccinate synthase (COG0104; EC 6.3.4.4): IGNI_RS01790 (WP_011998381.1, 339 aa)
  IMP + L-aspartate + GTP = N(6)-(1,2-dicarboxyethyl)-AMP + GDP + phosphate + 2 H(+)
- GuaA1, GMP synthase, glutamine amidotransferase domain (COG0518; EC 6.3.5.2): IGNI_RS06950 (WP_012123485.1, 188 aa)
  XMP + L-glutamine + ATP + H2O = GMP + L-glutamate + AMP + diphosphate + 2 H(+)
- GuaA2, GMP synthase, PP-ATPase domain/subunit (COG0519; EC 6.3.5.2): IGNI_RS03320 (WP_011998671.1, 370 aa)
  XMP + L-glutamine + ATP + H2O = GMP + L-glutamate + AMP + diphosphate + 2 H(+)
Not found in this genome: PurN (COG0299), PurU (COG0788), PurK (COG0026), PurH (COG0138), PurO (COG3363), GuaB (COG0516)
